Nucleotide Metabolism in Brevibacterium sandarakinum DSM 22082
Subsystem of EMBL GEMs Brevibacterium sandarakinum DSM 22082, a genome-scale metabolic model of Brevibacterium sandarakinum DSM 22082. It holds 3 reactions and 3 genes.
The model file names no subsystems; reactions are grouped by the subsystem or pathway that their identifiers have in BiGG, VMH, KEGG or MetaCyc, so a group may be only a fragment of its pathway.

reaction | equation | compartment | EC | gene rule | PMID
Adenylate kinase (Inorganic triphosphate) | AMP + Inorganic triphosphate ⇌ ADP + Diphosphate | cytosol | 2.7.4.3 | WP_092102965.1 | -
CTP synthase  NH3 | ATP + Ammonium + UTP → ADP + CTP + 2 H+ + Phosphate | cytosol | 6.3.4.2 | WP_092107557.1 | -
5-Methylcytosine aminohydrolase | H+ + H2O + 5-Methylcytosine ⇌ Ammonium + Thymine | cytosol | 3.5.4.1 | WP_092103538.1 | -